ORGLA03G0015400 targets (part 14 of 14)
Oryza glaberrima, PlantRegMap

Genes with the motif in their promoter, continued:
ORGLA10G0101200, ORGLA10G0101300, ORGLA10G0101400, ORGLA10G0101600, ORGLA10G0101700, ORGLA10G0101800, ORGLA10G0101900, ORGLA10G0102100, ORGLA10G0102700, ORGLA10G0102900, ORGLA10G0103000, ORGLA10G0103100, ORGLA10G0103200, ORGLA10G0103800, ORGLA10G0104500, ORGLA10G0106500, ORGLA10G0107200, ORGLA10G0107300, ORGLA10G0107500, ORGLA10G0107600, ORGLA10G0107900, ORGLA10G0108200, ORGLA10G0108500, ORGLA10G0108800, ORGLA10G0109200,
ORGLA10G0109400, ORGLA10G0109500, ORGLA10G0109600, ORGLA10G0109900, ORGLA10G0110100, ORGLA10G0110300, ORGLA10G0110800, ORGLA10G0111100, ORGLA10G0111400, ORGLA10G0111500, ORGLA10G0111700, ORGLA10G0112000, ORGLA10G0112100, ORGLA10G0112300, ORGLA10G0112500, ORGLA10G0112800, ORGLA10G0113100, ORGLA10G0113400, ORGLA10G0114400, ORGLA10G0114700, ORGLA10G0115000, ORGLA10G0115100, ORGLA10G0115400, ORGLA10G0115500, ORGLA10G0115700,
ORGLA10G0115800, ORGLA10G0115900, ORGLA10G0116000, ORGLA10G0116100, ORGLA10G0116900, ORGLA10G0118100, ORGLA10G0118200, ORGLA10G0118800, ORGLA10G0119500, ORGLA10G0120000, ORGLA10G0120400, ORGLA10G0120800, ORGLA10G0121700, ORGLA10G0121900, ORGLA10G0122100, ORGLA10G0122200, ORGLA10G0122300, ORGLA10G0122400, ORGLA10G0122800, ORGLA10G0123200, ORGLA10G0123300, ORGLA10G0123400, ORGLA10G0123600, ORGLA10G0123700, ORGLA10G0123900,
ORGLA10G0124300, ORGLA10G0124700, ORGLA10G0124800, ORGLA10G0126100, ORGLA10G0126300, ORGLA10G0126500, ORGLA10G0126900, ORGLA10G0127000, ORGLA10G0127300, ORGLA10G0127600, ORGLA10G0127700, ORGLA10G0128100, ORGLA10G0128300, ORGLA10G0128400, ORGLA10G0128600, ORGLA10G0128700, ORGLA10G0129000, ORGLA10G0129200, ORGLA10G0129300, ORGLA10G0129800, ORGLA10G0129900, ORGLA10G0130000, ORGLA10G0130200, ORGLA10G0131000, ORGLA10G0131400,
ORGLA10G0131500, ORGLA10G0131600, ORGLA10G0131700, ORGLA10G0132600, ORGLA10G0132800, ORGLA10G0133100, ORGLA10G0133600, ORGLA10G0134100, ORGLA10G0134300, ORGLA10G0134400, ORGLA10G0134500, ORGLA10G0134600, ORGLA10G0135400, ORGLA10G0136100, ORGLA10G0136500, ORGLA10G0136600, ORGLA10G0136700, ORGLA10G0136800, ORGLA10G0137000, ORGLA10G0137300, ORGLA10G0137700, ORGLA10G0137900, ORGLA10G0138300, ORGLA10G0138500, ORGLA10G0138700,
ORGLA10G0138900, ORGLA10G0139800, ORGLA10G0140200, ORGLA10G0140400, ORGLA10G0141300, ORGLA10G0141500, ORGLA10G0141900, ORGLA10G0142100, ORGLA10G0142300, ORGLA10G0142400, ORGLA10G0142500, ORGLA10G0143500, ORGLA10G0143600, ORGLA10G0144000, ORGLA10G0144200, ORGLA10G0144400, ORGLA10G0144500, ORGLA10G0144700, ORGLA10G0144800, ORGLA10G0145100, ORGLA10G0145800, ORGLA10G0145900, ORGLA10G0146000, ORGLA10G0146100, ORGLA10G0146200,
ORGLA10G0146400, ORGLA10G0146500, ORGLA10G0146800, ORGLA10G0146900, ORGLA10G0147000, ORGLA10G0147200, ORGLA10G0147500, ORGLA10G0147600, ORGLA10G0147800, ORGLA10G0147900, ORGLA10G0148000, ORGLA10G0148500, ORGLA10G0149200, ORGLA10G0149300, ORGLA10G0149500, ORGLA10G0149600, ORGLA10G0149700, ORGLA10G0150000, ORGLA10G0150300, ORGLA10G0150600, ORGLA10G0150900, ORGLA10G0151100, ORGLA10G0151400, ORGLA10G0152400, ORGLA10G0152500,
ORGLA10G0153300, ORGLA10G0153700, ORGLA10G0153900, ORGLA10G0155200, ORGLA10G0156300, ORGLA10G0156500, ORGLA10G0157400, ORGLA10G0158300, ORGLA10G0158600, ORGLA10G0160600, ORGLA10G0161000, ORGLA10G0161700, ORGLA10G0163700, ORGLA10G0164600, ORGLA10G0165100, ORGLA10G0165500, ORGLA10G0166800, ORGLA10G0167300, ORGLA10G0167400, ORGLA10G0167600, ORGLA10G0167800, ORGLA10G0168000, ORGLA10G0169100, ORGLA11G0000600, ORGLA11G0001700,
ORGLA11G0001900, ORGLA11G0002000, ORGLA11G0002200, ORGLA11G0002300, ORGLA11G0002600, ORGLA11G0002700, ORGLA11G0002800, ORGLA11G0003300, ORGLA11G0003800, ORGLA11G0004100, ORGLA11G0004200, ORGLA11G0004300, ORGLA11G0004700, ORGLA11G0005500, ORGLA11G0005700, ORGLA11G0006200, ORGLA11G0006500, ORGLA11G0006600, ORGLA11G0006700, ORGLA11G0007000, ORGLA11G0007300, ORGLA11G0007400, ORGLA11G0007500, ORGLA11G0007600, ORGLA11G0007900,
ORGLA11G0008100, ORGLA11G0008200, ORGLA11G0008300, ORGLA11G0008400, ORGLA11G0008500, ORGLA11G0008600, ORGLA11G0008700, ORGLA11G0008800, ORGLA11G0008900, ORGLA11G0009400, ORGLA11G0009500, ORGLA11G0009600, ORGLA11G0010300, ORGLA11G0010400, ORGLA11G0010700, ORGLA11G0010800, ORGLA11G0010900, ORGLA11G0011600, ORGLA11G0011700, ORGLA11G0011800, ORGLA11G0012100, ORGLA11G0012300, ORGLA11G0012400, ORGLA11G0012500, ORGLA11G0013300,
ORGLA11G0013400, ORGLA11G0013500, ORGLA11G0013900, ORGLA11G0014000, ORGLA11G0014200, ORGLA11G0014400, ORGLA11G0014900, ORGLA11G0015100, ORGLA11G0015500, ORGLA11G0015600, ORGLA11G0015700, ORGLA11G0015800, ORGLA11G0016600, ORGLA11G0016700, ORGLA11G0016800, ORGLA11G0017000, ORGLA11G0017500, ORGLA11G0017900, ORGLA11G0018000, ORGLA11G0018200, ORGLA11G0018300, ORGLA11G0018600, ORGLA11G0018900, ORGLA11G0019200, ORGLA11G0020000,
ORGLA11G0020100, ORGLA11G0021200, ORGLA11G0023000, ORGLA11G0023200, ORGLA11G0023300, ORGLA11G0023400, ORGLA11G0023600, ORGLA11G0023800, ORGLA11G0024200, ORGLA11G0024600, ORGLA11G0024700, ORGLA11G0025200, ORGLA11G0025800, ORGLA11G0026100, ORGLA11G0026300, ORGLA11G0027200, ORGLA11G0027700, ORGLA11G0028400, ORGLA11G0028600, ORGLA11G0028800, ORGLA11G0028900, ORGLA11G0029000, ORGLA11G0029800, ORGLA11G0030000, ORGLA11G0030100,
ORGLA11G0030200, ORGLA11G0030600, ORGLA11G0030700, ORGLA11G0030800, ORGLA11G0031000, ORGLA11G0031100, ORGLA11G0031300, ORGLA11G0031600, ORGLA11G0031700, ORGLA11G0031800, ORGLA11G0031900, ORGLA11G0032000, ORGLA11G0032200, ORGLA11G0032800, ORGLA11G0033000, ORGLA11G0033200, ORGLA11G0033400, ORGLA11G0033500, ORGLA11G0033700, ORGLA11G0033900, ORGLA11G0034400, ORGLA11G0035300, ORGLA11G0035400, ORGLA11G0035600, ORGLA11G0036000,
ORGLA11G0036100, ORGLA11G0036200, ORGLA11G0037600, ORGLA11G0037700, ORGLA11G0038700, ORGLA11G0039300, ORGLA11G0039400, ORGLA11G0039600, ORGLA11G0039700, ORGLA11G0040200, ORGLA11G0040400, ORGLA11G0041000, ORGLA11G0041200, ORGLA11G0041300, ORGLA11G0041600, ORGLA11G0041900, ORGLA11G0042300, ORGLA11G0042500, ORGLA11G0043000, ORGLA11G0043100, ORGLA11G0043600, ORGLA11G0044000, ORGLA11G0044100, ORGLA11G0044300, ORGLA11G0044600,
ORGLA11G0045100, ORGLA11G0045800, ORGLA11G0046000, ORGLA11G0046100, ORGLA11G0046300, ORGLA11G0046400, ORGLA11G0047500, ORGLA11G0047700, ORGLA11G0048000, ORGLA11G0048100, ORGLA11G0048300, ORGLA11G0048600, ORGLA11G0049300, ORGLA11G0049600, ORGLA11G0049700, ORGLA11G0050300, ORGLA11G0050800, ORGLA11G0051100, ORGLA11G0052000, ORGLA11G0052100, ORGLA11G0052300, ORGLA11G0052600, ORGLA11G0052800, ORGLA11G0053400, ORGLA11G0054100,
ORGLA11G0054200, ORGLA11G0054800, ORGLA11G0055800, ORGLA11G0055900, ORGLA11G0056200, ORGLA11G0056300, ORGLA11G0057300, ORGLA11G0057600, ORGLA11G0058100, ORGLA11G0058200, ORGLA11G0059000, ORGLA11G0059600, ORGLA11G0060000, ORGLA11G0060100, ORGLA11G0060800, ORGLA11G0061100, ORGLA11G0061300, ORGLA11G0062000, ORGLA11G0062500, ORGLA11G0062800, ORGLA11G0063100, ORGLA11G0063500, ORGLA11G0063600, ORGLA11G0063800, ORGLA11G0064000,
ORGLA11G0065300, ORGLA11G0065700, ORGLA11G0066000, ORGLA11G0066700, ORGLA11G0067200, ORGLA11G0067600, ORGLA11G0067800, ORGLA11G0068300, ORGLA11G0068400, ORGLA11G0068600, ORGLA11G0068800, ORGLA11G0069000, ORGLA11G0069900, ORGLA11G0070300, ORGLA11G0070400, ORGLA11G0070600, ORGLA11G0070700, ORGLA11G0071100, ORGLA11G0071400, ORGLA11G0071500, ORGLA11G0072100, ORGLA11G0072600, ORGLA11G0072700, ORGLA11G0072900, ORGLA11G0073000,
ORGLA11G0073100, ORGLA11G0073900, ORGLA11G0074400, ORGLA11G0074500, ORGLA11G0074900, ORGLA11G0075700, ORGLA11G0075900, ORGLA11G0076100, ORGLA11G0076400, ORGLA11G0076500, ORGLA11G0077500, ORGLA11G0077700, ORGLA11G0078500, ORGLA11G0078900, ORGLA11G0079800, ORGLA11G0080300, ORGLA11G0080400, ORGLA11G0080600, ORGLA11G0080700, ORGLA11G0080900, ORGLA11G0081000, ORGLA11G0081300, ORGLA11G0081500, ORGLA11G0081700, ORGLA11G0082200,
ORGLA11G0083100, ORGLA11G0083500, ORGLA11G0083700, ORGLA11G0084000, ORGLA11G0084200, ORGLA11G0084300, ORGLA11G0084700, ORGLA11G0085200, ORGLA11G0085600, ORGLA11G0085800, ORGLA11G0085900, ORGLA11G0086900, ORGLA11G0087400, ORGLA11G0087800, ORGLA11G0087900, ORGLA11G0088200, ORGLA11G0088500, ORGLA11G0088700, ORGLA11G0088900, ORGLA11G0089000, ORGLA11G0089300, ORGLA11G0089500, ORGLA11G0089700, ORGLA11G0090500, ORGLA11G0090900,
ORGLA11G0091000, ORGLA11G0091800, ORGLA11G0091900, ORGLA11G0092100, ORGLA11G0092200, ORGLA11G0092400, ORGLA11G0092900, ORGLA11G0093000, ORGLA11G0093200, ORGLA11G0093700, ORGLA11G0093800, ORGLA11G0094100, ORGLA11G0095000, ORGLA11G0095300, ORGLA11G0095600, ORGLA11G0095700, ORGLA11G0096500, ORGLA11G0096700, ORGLA11G0096800, ORGLA11G0097500, ORGLA11G0097600, ORGLA11G0098400, ORGLA11G0098600, ORGLA11G0099000, ORGLA11G0100000,
ORGLA11G0100100, ORGLA11G0100600, ORGLA11G0101000, ORGLA11G0101100, ORGLA11G0101200, ORGLA11G0101400, ORGLA11G0101600, ORGLA11G0102000, ORGLA11G0103200, ORGLA11G0103300, ORGLA11G0103500, ORGLA11G0103700, ORGLA11G0103900, ORGLA11G0104000, ORGLA11G0104100, ORGLA11G0104700, ORGLA11G0104900, ORGLA11G0105600, ORGLA11G0105800, ORGLA11G0106100, ORGLA11G0108300, ORGLA11G0108500, ORGLA11G0108700, ORGLA11G0109300, ORGLA11G0110000,
ORGLA11G0110200, ORGLA11G0111000, ORGLA11G0111300, ORGLA11G0112100, ORGLA11G0112300, ORGLA11G0113000, ORGLA11G0113100, ORGLA11G0114600, ORGLA11G0115000, ORGLA11G0115100, ORGLA11G0115600, ORGLA11G0115700, ORGLA11G0116000, ORGLA11G0116300, ORGLA11G0116400, ORGLA11G0116800, ORGLA11G0117100, ORGLA11G0117300, ORGLA11G0118000, ORGLA11G0118300, ORGLA11G0118500, ORGLA11G0118800, ORGLA11G0118900, ORGLA11G0119000, ORGLA11G0119900,
ORGLA11G0120800, ORGLA11G0120900, ORGLA11G0121100, ORGLA11G0121500, ORGLA11G0121600, ORGLA11G0121700, ORGLA11G0122000, ORGLA11G0122200, ORGLA11G0122300, ORGLA11G0122800, ORGLA11G0122900, ORGLA11G0123900, ORGLA11G0124600, ORGLA11G0124700, ORGLA11G0124800, ORGLA11G0125200, ORGLA11G0125700, ORGLA11G0125800, ORGLA11G0126400, ORGLA11G0126500, ORGLA11G0127300, ORGLA11G0127400, ORGLA11G0127500, ORGLA11G0128200, ORGLA11G0128400,
ORGLA11G0128500, ORGLA11G0128800, ORGLA11G0128900, ORGLA11G0129000, ORGLA11G0129200, ORGLA11G0129300, ORGLA11G0129500, ORGLA11G0129900, ORGLA11G0130100, ORGLA11G0130800, ORGLA11G0130900, ORGLA11G0131500, ORGLA11G0132200, ORGLA11G0132600, ORGLA11G0133000, ORGLA11G0133200, ORGLA11G0133600, ORGLA11G0133800, ORGLA11G0134100, ORGLA11G0134300, ORGLA11G0134800, ORGLA11G0135000, ORGLA11G0135100, ORGLA11G0136000, ORGLA11G0136700,
ORGLA11G0137100, ORGLA11G0137900, ORGLA11G0138200, ORGLA11G0138300, ORGLA11G0138400, ORGLA11G0138800, ORGLA11G0138900, ORGLA11G0139100, ORGLA11G0139600, ORGLA11G0139900, ORGLA11G0140500, ORGLA11G0140700, ORGLA11G0141000, ORGLA11G0141200, ORGLA11G0141300, ORGLA11G0141800, ORGLA11G0142200, ORGLA11G0142300, ORGLA11G0142400, ORGLA11G0142600, ORGLA11G0142700, ORGLA11G0143000, ORGLA11G0143400, ORGLA11G0143500, ORGLA11G0143700,
ORGLA11G0145300, ORGLA11G0145900, ORGLA11G0146000, ORGLA11G0146200, ORGLA11G0146300, ORGLA11G0146400, ORGLA11G0146900, ORGLA11G0147200, ORGLA11G0147400, ORGLA11G0147600, ORGLA11G0147900, ORGLA11G0148400, ORGLA11G0148700, ORGLA11G0149500, ORGLA11G0150000, ORGLA11G0150500, ORGLA11G0150600, ORGLA11G0151200, ORGLA11G0151400, ORGLA11G0151800, ORGLA11G0152000, ORGLA11G0152700, ORGLA11G0152800, ORGLA11G0153000, ORGLA11G0153200,
ORGLA11G0153300, ORGLA11G0153600, ORGLA11G0153700, ORGLA11G0154100, ORGLA11G0154800, ORGLA11G0154900, ORGLA11G0155700, ORGLA11G0155800, ORGLA11G0156100, ORGLA11G0156200, ORGLA11G0156300, ORGLA11G0156600, ORGLA11G0156900, ORGLA11G0157500, ORGLA11G0157600, ORGLA11G0158100, ORGLA11G0158200, ORGLA11G0158300, ORGLA11G0159500, ORGLA11G0159600, ORGLA11G0160100, ORGLA11G0160400, ORGLA11G0160600, ORGLA11G0160900, ORGLA11G0161000,
ORGLA11G0161100, ORGLA11G0161200, ORGLA11G0161300, ORGLA11G0161400, ORGLA11G0161700, ORGLA11G0162300, ORGLA11G0162500, ORGLA11G0162900, ORGLA11G0163100, ORGLA11G0163200, ORGLA11G0163400, ORGLA11G0163500, ORGLA11G0163600, ORGLA11G0163800, ORGLA11G0164200, ORGLA11G0164300, ORGLA11G0164500, ORGLA11G0164700, ORGLA11G0164800, ORGLA11G0165400, ORGLA11G0165500, ORGLA11G0165600, ORGLA11G0165700, ORGLA11G0166300, ORGLA11G0166400,
ORGLA11G0166800, ORGLA11G0168000, ORGLA11G0168400, ORGLA11G0168500, ORGLA11G0168800, ORGLA11G0169300, ORGLA11G0169500, ORGLA11G0169700, ORGLA11G0170200, ORGLA11G0170800, ORGLA11G0171000, ORGLA11G0171300, ORGLA11G0171500, ORGLA11G0171700, ORGLA11G0171800, ORGLA11G0172200, ORGLA11G0172400, ORGLA11G0173200, ORGLA11G0173400, ORGLA11G0173700, ORGLA11G0175200, ORGLA11G0175400, ORGLA11G0175500, ORGLA11G0175700, ORGLA11G0175900,
ORGLA11G0176000, ORGLA11G0176100, ORGLA11G0176600, ORGLA11G0176700, ORGLA11G0176900, ORGLA11G0177500, ORGLA11G0177900, ORGLA11G0178300, ORGLA11G0178600, ORGLA11G0179500, ORGLA11G0180000, ORGLA11G0180300, ORGLA11G0180400, ORGLA11G0180800, ORGLA11G0180900, ORGLA11G0181200, ORGLA11G0181700, ORGLA11G0181900, ORGLA11G0182200, ORGLA11G0182300, ORGLA11G0183600, ORGLA11G0183700, ORGLA11G0183800, ORGLA11G0184300, ORGLA11G0184500,
ORGLA11G0185100, ORGLA11G0185700, ORGLA11G0186400, ORGLA11G0186800, ORGLA11G0186900, ORGLA11G0187500, ORGLA11G0188200, ORGLA11G0188900, ORGLA11G0189200, ORGLA11G0189400, ORGLA11G0190000, ORGLA11G0190600, ORGLA11G0190700, ORGLA11G0191100, ORGLA11G0191400, ORGLA11G0191600, ORGLA11G0192600, ORGLA11G0194400, ORGLA11G0194600, ORGLA11G0195400, ORGLA11G0195700, ORGLA11G0197100, ORGLA11G0197300, ORGLA11G0197400, ORGLA11G0197700,
ORGLA11G0197800, ORGLA11G0198400, ORGLA11G0199100, ORGLA11G0199300, ORGLA11G0199900, ORGLA11G0200200, ORGLA11G0200800, ORGLA11G0200900, ORGLA11G0201200, ORGLA11G0201500, ORGLA11G0201700, ORGLA11G0201800, ORGLA11G0202500, ORGLA11G0202700, ORGLA11G0204100, ORGLA11G0204500, ORGLA11G0205000, ORGLA11G0205500, ORGLA11G0205600, ORGLA11G0206800, ORGLA11G0207200, ORGLA11G0207600, ORGLA11G0208100, ORGLA11G0208800, ORGLA11G0208900,
ORGLA11G0209500, ORGLA11G0209900, ORGLA11G0210000, ORGLA11G0210200, ORGLA11G0211100, ORGLA11G0211400, ORGLA11G0212000, ORGLA11G0212100, ORGLA11G0212300, ORGLA11G0212500, ORGLA11G0212900, ORGLA11G0213100, ORGLA11G0213200, ORGLA11G0214900, ORGLA11G0215100, ORGLA11G0215500, ORGLA11G0215800, ORGLA11G0216700, ORGLA11G0216800, ORGLA11G0217000, ORGLA11G0217400, ORGLA11G0217900, ORGLA11G0218200, ORGLA11G0218600, ORGLA11G0218900,
ORGLA11G0219000, ORGLA11G0219700, ORGLA11G0219800, ORGLA11G0220000, ORGLA11G0220100, ORGLA11G0220200, ORGLA11G0220300, ORGLA11G0221100, ORGLA11G0221400, ORGLA11G0222400, ORGLA11G0222500, ORGLA11G0223100, ORGLA12G0001000, ORGLA12G0001200, ORGLA12G0001400, ORGLA12G0001800, ORGLA12G0001900, ORGLA12G0002200, ORGLA12G0002600, ORGLA12G0002700, ORGLA12G0002800, ORGLA12G0002900, ORGLA12G0003400, ORGLA12G0003500, ORGLA12G0003600,
ORGLA12G0003700, ORGLA12G0003800, ORGLA12G0004000, ORGLA12G0004200, ORGLA12G0004300, ORGLA12G0004400, ORGLA12G0004800, ORGLA12G0004900, ORGLA12G0005200, ORGLA12G0005300, ORGLA12G0006100, ORGLA12G0006200, ORGLA12G0006700, ORGLA12G0006800, ORGLA12G0007100, ORGLA12G0007300, ORGLA12G0007400, ORGLA12G0007800, ORGLA12G0008100, ORGLA12G0008200, ORGLA12G0008300, ORGLA12G0008600, ORGLA12G0008700, ORGLA12G0008800, ORGLA12G0009100,
ORGLA12G0009200, ORGLA12G0009600, ORGLA12G0009900, ORGLA12G0010000, ORGLA12G0010300, ORGLA12G0010400, ORGLA12G0010600, ORGLA12G0010700, ORGLA12G0011600, ORGLA12G0012000, ORGLA12G0012100, ORGLA12G0012400, ORGLA12G0012600, ORGLA12G0012800, ORGLA12G0013200, ORGLA12G0013400, ORGLA12G0013600, ORGLA12G0013800, ORGLA12G0013900, ORGLA12G0014600, ORGLA12G0015100, ORGLA12G0015200, ORGLA12G0015400, ORGLA12G0016100, ORGLA12G0016200,
ORGLA12G0017400, ORGLA12G0017600, ORGLA12G0018000, ORGLA12G0018500, ORGLA12G0019600, ORGLA12G0020100, ORGLA12G0020200, ORGLA12G0021400, ORGLA12G0021700, ORGLA12G0022200, ORGLA12G0022500, ORGLA12G0022700, ORGLA12G0022800, ORGLA12G0022900, ORGLA12G0023200, ORGLA12G0024200, ORGLA12G0024600, ORGLA12G0025900, ORGLA12G0026000, ORGLA12G0026600, ORGLA12G0027100, ORGLA12G0027200, ORGLA12G0027300, ORGLA12G0027600, ORGLA12G0027700,
ORGLA12G0028200, ORGLA12G0028400, ORGLA12G0028500, ORGLA12G0028900, ORGLA12G0029200, ORGLA12G0029400, ORGLA12G0029600, ORGLA12G0029700, ORGLA12G0030100, ORGLA12G0030200, ORGLA12G0030300, ORGLA12G0030500, ORGLA12G0030600, ORGLA12G0030900, ORGLA12G0031100, ORGLA12G0031300, ORGLA12G0031400, ORGLA12G0031500, ORGLA12G0032000, ORGLA12G0032200, ORGLA12G0032400, ORGLA12G0032500, ORGLA12G0033300, ORGLA12G0033700, ORGLA12G0034000,
ORGLA12G0034400, ORGLA12G0034600, ORGLA12G0035000, ORGLA12G0035100, ORGLA12G0035400, ORGLA12G0035600, ORGLA12G0035700, ORGLA12G0035800, ORGLA12G0036100, ORGLA12G0036200, ORGLA12G0036400, ORGLA12G0036800, ORGLA12G0036900, ORGLA12G0037000, ORGLA12G0037100, ORGLA12G0037300, ORGLA12G0037900, ORGLA12G0038100, ORGLA12G0039200, ORGLA12G0039500, ORGLA12G0039600, ORGLA12G0039700, ORGLA12G0039800, ORGLA12G0040200, ORGLA12G0040500,
ORGLA12G0040600, ORGLA12G0041300, ORGLA12G0041400, ORGLA12G0041900, ORGLA12G0042100, ORGLA12G0042500, ORGLA12G0042900, ORGLA12G0043600, ORGLA12G0043700, ORGLA12G0043800, ORGLA12G0044000, ORGLA12G0044100, ORGLA12G0044200, ORGLA12G0044600, ORGLA12G0044800, ORGLA12G0045100, ORGLA12G0045200, ORGLA12G0046700, ORGLA12G0046900, ORGLA12G0047000, ORGLA12G0047100, ORGLA12G0047400, ORGLA12G0047800, ORGLA12G0047900, ORGLA12G0048400,
ORGLA12G0049000, ORGLA12G0049300, ORGLA12G0049500, ORGLA12G0049800, ORGLA12G0049900, ORGLA12G0050000, ORGLA12G0050200, ORGLA12G0050800, ORGLA12G0051100, ORGLA12G0051700, ORGLA12G0051900, ORGLA12G0052200, ORGLA12G0052300, ORGLA12G0052400, ORGLA12G0052700, ORGLA12G0052900, ORGLA12G0053400, ORGLA12G0053600, ORGLA12G0054100, ORGLA12G0054700, ORGLA12G0054900, ORGLA12G0055200, ORGLA12G0055600, ORGLA12G0056200, ORGLA12G0056700,
ORGLA12G0056800, ORGLA12G0057000, ORGLA12G0057400, ORGLA12G0057500, ORGLA12G0057600, ORGLA12G0057800, ORGLA12G0058200, ORGLA12G0058500, ORGLA12G0059200, ORGLA12G0060600, ORGLA12G0061200, ORGLA12G0061500, ORGLA12G0061700, ORGLA12G0062100, ORGLA12G0062200, ORGLA12G0062900, ORGLA12G0063100, ORGLA12G0063200, ORGLA12G0063300, ORGLA12G0063800, ORGLA12G0064200, ORGLA12G0064300, ORGLA12G0064400, ORGLA12G0064700, ORGLA12G0064800,
ORGLA12G0065200, ORGLA12G0065400, ORGLA12G0065500, ORGLA12G0066200, ORGLA12G0066400, ORGLA12G0066500, ORGLA12G0066700, ORGLA12G0066900, ORGLA12G0067100, ORGLA12G0067200, ORGLA12G0067500, ORGLA12G0067700, ORGLA12G0067800, ORGLA12G0068100, ORGLA12G0068400, ORGLA12G0068500, ORGLA12G0068700, ORGLA12G0069000, ORGLA12G0069100, ORGLA12G0069200, ORGLA12G0069400, ORGLA12G0069500, ORGLA12G0070800, ORGLA12G0070900, ORGLA12G0071700,
ORGLA12G0072200, ORGLA12G0073200, ORGLA12G0073300, ORGLA12G0073400, ORGLA12G0073900, ORGLA12G0074000, ORGLA12G0074200, ORGLA12G0075000, ORGLA12G0075300, ORGLA12G0075600, ORGLA12G0075900, ORGLA12G0076200, ORGLA12G0076600, ORGLA12G0077500, ORGLA12G0077600, ORGLA12G0078100, ORGLA12G0078200, ORGLA12G0079300, ORGLA12G0079400, ORGLA12G0080400, ORGLA12G0080500, ORGLA12G0080600, ORGLA12G0080700, ORGLA12G0081200, ORGLA12G0082000,
ORGLA12G0082300, ORGLA12G0082600, ORGLA12G0082800, ORGLA12G0082900, ORGLA12G0083000, ORGLA12G0083200, ORGLA12G0083500, ORGLA12G0083900, ORGLA12G0084000, ORGLA12G0085500, ORGLA12G0086200, ORGLA12G0086500, ORGLA12G0086900, ORGLA12G0087100, ORGLA12G0087600, ORGLA12G0088700, ORGLA12G0089000, ORGLA12G0089200, ORGLA12G0089600, ORGLA12G0090500, ORGLA12G0091100, ORGLA12G0091300, ORGLA12G0091400, ORGLA12G0092300, ORGLA12G0092500,
ORGLA12G0092700, ORGLA12G0092800, ORGLA12G0092900, ORGLA12G0093100, ORGLA12G0093200, ORGLA12G0094800, ORGLA12G0095600, ORGLA12G0096300, ORGLA12G0096400, ORGLA12G0096600, ORGLA12G0096900, ORGLA12G0097300, ORGLA12G0098200, ORGLA12G0099400, ORGLA12G0100500, ORGLA12G0100600, ORGLA12G0101500, ORGLA12G0101600, ORGLA12G0101800, ORGLA12G0101900, ORGLA12G0103100, ORGLA12G0103500, ORGLA12G0103700, ORGLA12G0104100, ORGLA12G0104500,
ORGLA12G0104800, ORGLA12G0105000, ORGLA12G0105500, ORGLA12G0106700, ORGLA12G0107100, ORGLA12G0108900, ORGLA12G0109100, ORGLA12G0109200, ORGLA12G0109300, ORGLA12G0109500, ORGLA12G0109700, ORGLA12G0110000, ORGLA12G0110100, ORGLA12G0110600, ORGLA12G0111000, ORGLA12G0112100, ORGLA12G0112300, ORGLA12G0112400, ORGLA12G0112500, ORGLA12G0112600, ORGLA12G0113700, ORGLA12G0113900, ORGLA12G0114200, ORGLA12G0114400, ORGLA12G0114500,
ORGLA12G0114900, ORGLA12G0115300, ORGLA12G0115400, ORGLA12G0115600, ORGLA12G0115800, ORGLA12G0115900, ORGLA12G0116000, ORGLA12G0116100, ORGLA12G0116400, ORGLA12G0117300, ORGLA12G0117600, ORGLA12G0117900, ORGLA12G0118300, ORGLA12G0118400, ORGLA12G0118500, ORGLA12G0118700, ORGLA12G0119100, ORGLA12G0119200, ORGLA12G0119400, ORGLA12G0119500, ORGLA12G0119700, ORGLA12G0120100, ORGLA12G0120200, ORGLA12G0120600, ORGLA12G0120700,
ORGLA12G0120900, ORGLA12G0121500, ORGLA12G0122000, ORGLA12G0122400, ORGLA12G0122500, ORGLA12G0122700, ORGLA12G0123000, ORGLA12G0123200, ORGLA12G0123900, ORGLA12G0124300, ORGLA12G0124700, ORGLA12G0125400, ORGLA12G0125800, ORGLA12G0126000, ORGLA12G0126200, ORGLA12G0126400, ORGLA12G0126800, ORGLA12G0126900, ORGLA12G0127100, ORGLA12G0127300, ORGLA12G0127500, ORGLA12G0127600, ORGLA12G0127800, ORGLA12G0127900, ORGLA12G0128400,
ORGLA12G0128600, ORGLA12G0129600, ORGLA12G0130000, ORGLA12G0130100, ORGLA12G0130300, ORGLA12G0130600, ORGLA12G0130700, ORGLA12G0130900, ORGLA12G0131900, ORGLA12G0132400, ORGLA12G0132500, ORGLA12G0132700, ORGLA12G0133600, ORGLA12G0133800, ORGLA12G0134200, ORGLA12G0134300, ORGLA12G0134400, ORGLA12G0135200, ORGLA12G0135700, ORGLA12G0136000, ORGLA12G0136300, ORGLA12G0137600, ORGLA12G0138000, ORGLA12G0138200, ORGLA12G0138300,
ORGLA12G0138700, ORGLA12G0139300, ORGLA12G0139800, ORGLA12G0140200, ORGLA12G0140500, ORGLA12G0140800, ORGLA12G0140900, ORGLA12G0141300, ORGLA12G0142200, ORGLA12G0142400, ORGLA12G0142500, ORGLA12G0143000, ORGLA12G0143100, ORGLA12G0143600, ORGLA12G0144100, ORGLA12G0144200, ORGLA12G0144700, ORGLA12G0145200, ORGLA12G0145600, ORGLA12G0146100, ORGLA12G0146200, ORGLA12G0146300, ORGLA12G0146500, ORGLA12G0146800, ORGLA12G0147200,
ORGLA12G0147500, ORGLA12G0148000, ORGLA12G0148100, ORGLA12G0148300, ORGLA12G0148500, ORGLA12G0149700, ORGLA12G0150000, ORGLA12G0150800, ORGLA12G0150900, ORGLA12G0151700, ORGLA12G0151900, ORGLA12G0152200, ORGLA12G0152400, ORGLA12G0152800, ORGLA12G0153600, ORGLA12G0154100, ORGLA12G0154300, ORGLA12G0154400, ORGLA12G0154500, ORGLA12G0154600, ORGLA12G0154700, ORGLA12G0155000, ORGLA12G0155200, ORGLA12G0155700, ORGLA12G0155900,
ORGLA12G0156700, ORGLA12G0157200, ORGLA12G0157500, ORGLA12G0157700, ORGLA12G0158400, ORGLA12G0158500, ORGLA12G0158800, ORGLA12G0158900, ORGLA12G0159100, ORGLA12G0159200, ORGLA12G0159300, ORGLA12G0159600, ORGLA12G0159700, ORGLA12G0160900, ORGLA12G0161300, ORGLA12G0161700, ORGLA12G0162000, ORGLA12G0162100, ORGLA12G0162500, ORGLA12G0162700, ORGLA12G0162800, ORGLA12G0162900, ORGLA12G0163600, ORGLA12G0164400, ORGLA12G0164500,
ORGLA12G0164700, ORGLA12G0165000, ORGLA12G0165200, ORGLA12G0165300, ORGLA12G0165600, ORGLA12G0165700, ORGLA12G0166400, ORGLA12G0166600, ORGLA12G0166900, ORGLA12G0167000, ORGLA12G0167100, ORGLA12G0167400, ORGLA12G0167500, ORGLA12G0167600, ORGLA12G0168000, ORGLA12G0168400, ORGLA12G0168500, ORGLA12G0168600, ORGLA12G0169700, ORGLA12G0170300, ORGLA12G0170400, ORGLA12G0170500, ORGLA12G0170700, ORGLA12G0170800, ORGLA12G0170900,
ORGLA12G0171000, ORGLA12G0171100, ORGLA12G0171200, ORGLA12G0171500, ORGLA12G0172000, ORGLA12G0172100, ORGLA12G0172200, ORGLA12G0172400, ORGLA12G0172600, ORGLA12G0172900, ORGLA12G0173200, ORGLA12G0173600, ORGLA12G0173900, ORGLA12G0174000, ORGLA12G0174200, ORGLA12G0174300, ORGLA12G0174400, ORGLA12G0175400, ORGLA12G0176100, ORGLA12G0176200, ORGLA12G0176300, ORGLA12G0176500, ORGLA12G0176600, ORGLA12G0176700, ORGLA12G0177000,
ORGLA12G0177500, ORGLA12G0178000, ORGLA12G0178500, ORGLA12G0180200, ORGLA12G0180300, ORGLA12G0180800, ORGLA12G0181700, ORGLA12G0181900, ORGLA12G0182100, ORGLA12G0182300, ORGLA12G0182700, ORGLA12G0183000, ORGLA12G0183400, ORGLA12G0183500, ORGLA12G0183800, ORGLA12G0185400, ORGLA12G0186400, ORGLA12G0187000, ORGLA12G0187100, ORGLA12G0188100, ORGLA12G0188300, ORGLA12G0190600, ORGLA12G0192100, ORGLA12G0192400, ORGLA12G0192700,
ORGLA12G0192900, ORGLA12G0195900, ORGLA12G0196200, ORGLA12G0196600, ORGLA12G0197100, ORGLA12G0197200, ORGLA12G0197400, ORGLA12G0197500, ORGLA12G0197600, ORGLA12G0197700, ORGLA12G0198000, ORGLA12G0198400, ORGLA12G0198700, ORGLA12G0198800, ORGLA12G0199500, ORGLA12G0199700, ORGLA12G0199900, ORGLA12G0200000, ORGLA12G0200100, ORGLA12G0200300, ORGLA12G0200800, ORGLA12G0201700, ORGLA12G0201800, ORGLA12G0202000, ORGLA12G0202200,
ORGLA12G0203100, ORGLA12G0203800, ORGLA12G0204200, ORGLA12G0204500, ORGLA12G0204900, ORGLA12G0206700, ORGLA12G0207100, ORGLA12G0207800, psbB, psbE, psbK, PSD2, rpl14, rpl22, rpl33, rps14, rps15, rps2, rps8, RYMV3, ycf3
